Organism: Saccharomonospora cyanea NA-134. Proteins placed by automatic annotation (unreviewed entries).

Sub-pathway: phenylpyruvate from prephenate
Step 1 of 1: prephenate dehydratase (EC 4.2.1.51). Genes: SaccyDRAFT_0150 (H5XC86)
  prephenate + H(+) = 3-phenylpyruvate + CO2 + H2O [RHEA:21648]

Pathway: L-phenylalanine biosynthesis (amino-acid biosynthesis) in Saccharomonospora cyanea NA-134.
